DTTP biosynthesis in Arthrobacter livingstonensis

Class: Pyrimidine metabolism. Proteins placed by automatic annotation (unreviewed entries).

Member: thymidylate synthase (EC 2.1.1.45). Genes: thyA (CVV68_11290, A0A2V5L7D7)
  dUMP + (6R)-5,10-methylene-5,6,7,8-tetrahydrofolate = 7,8-dihydrofolate + dTMP [RHEA:12104]
